A KEGG organism pathway
Organism: Klebsiella pasteurii (Prokaryotes > Bacteria > Enterobacteria > Klebsiella)
Genes are placed on KEGG's reference pathway by orthology. The organism may not use every step.

[Reaction sequence 1]
1) 3,4-Dihydroxyphenylacetate <=> 2-Hydroxy-5-carboxymethylmuconate semialdehyde. 3,4-Dihydroxyphenylacetate + Oxygen <=> 2-Hydroxy-5-carboxymethylmuconate semialdehyde (R03303, EC 1.13.11.15). Catalysed by 3,4-dihydroxyphenylacetate 2,3-dioxygenase: hpaD (LUW96_10310).
2) 2-Hydroxy-5-carboxymethylmuconate semialdehyde <=> 5-Carboxymethyl-2-hydroxymuconate. 2-Hydroxy-5-carboxymethylmuconate semialdehyde + NAD+ + H2O <=> 5-Carboxymethyl-2-hydroxymuconate + NADH + H+ (R04418, EC 1.2.1.60). Catalysed by 5-carboxymethyl-2-hydroxymuconic-semialdehyde dehydrogenase: hpaE (LUW96_10315).
3) 5-Carboxymethyl-2-hydroxymuconate <=> 5-Carboxy-2-oxohept-3-enedioate (R04379, EC 5.3.3.10). Catalysed by 5-carboxymethyl-2-hydroxymuconate isomerase: LUW96_10305.
4) 5-Carboxy-2-oxohept-3-enedioate => 2-Hydroxyhepta-2,4-dienedioate. 5-Carboxy-2-oxohept-3-enedioate <=> 2-Hydroxyhepta-2,4-dienedioate + CO2 (R04380, EC 4.1.1.68). Catalysed by 5-oxopent-3-ene-1,2,5-tricarboxylate decarboxylase / 2-hydroxyhepta-2,4-diene-1,7-dioate isomerase: LUW96_10320, LUW96_10325.
5) 2-Hydroxyhepta-2,4-dienedioate <=> 2-Oxohept-3-enedioate. 2-Oxohept-3-enedioate <=> 2-Hydroxyhepta-2,4-dienedioate (R04134, EC 5.3.3.-). Catalysed by 5-oxopent-3-ene-1,2,5-tricarboxylate decarboxylase / 2-hydroxyhepta-2,4-diene-1,7-dioate isomerase: LUW96_10320, LUW96_10325.

[Further reactions]
* L-Tyrosine <=> 3-(4-Hydroxyphenyl)pyruvate. L-Tyrosine + 2-Oxoglutarate <=> 3-(4-Hydroxyphenyl)pyruvate + L-Glutamate (R00734, EC 2.6.1.1, 2.6.1.57, 2.6.1.9). Catalysed by aspartate aminotransferase: LUW96_17050; aspartate aminotransferase: LUW96_16830; histidinol-phosphate aminotransferase: hisC (LUW96_25590); aromatic-amino-acid transaminase: tyrB (LUW96_08460).
* 4-Maleylacetoacetate <=> 4-Fumarylacetoacetate (R03181, EC 5.2.1.2). Catalysed by maleylacetoacetate isomerase: maiA (LUW96_26400).
* 3,4-Dihydroxyphenylacetaldehyde => 3,4-Dihydroxyphenylacetate. 3,4-Dihydroxyphenylacetaldehyde + NAD+ + H2O <=> 3,4-Dihydroxyphenylacetate + NADH + H+ (R03300, EC 1.2.1.39). Catalysed by phenylacetaldehyde dehydrogenase: LUW96_19690.
* Tyramine => 4-Hydroxyphenylacetaldehyde. Tyramine + H2O + Oxygen <=> 4-Hydroxyphenylacetaldehyde + Ammonia + Hydrogen peroxide (R02382, EC 1.4.3.21). Catalysed by primary-amine oxidase: tynA (LUW96_19925).
* 4-Hydroxyphenylacetaldehyde <=> 4-Hydroxyphenylacetate. 4-Hydroxyphenylacetaldehyde + NAD+ + H2O <=> 4-Hydroxyphenylacetate + NADH + H+ (R02695, EC 1.2.1.39). Catalysed by phenylacetaldehyde dehydrogenase: LUW96_19690.
* 2,5-Dihydroxybenzoate => Maleylpyruvate. 2,5-Dihydroxybenzoate + Oxygen <=> Maleylpyruvate (R02656, EC 1.13.11.4). Catalysed by gentisate 1,2-dioxygenase: gtdA (LUW96_26410).
* 3-Fumarylpyruvate => Pyruvate + Fumarate. 3-Fumarylpyruvate + H2O <=> Fumarate + Pyruvate (R01085, EC 3.7.1.20). Catalysed by fumarylpyruvate hydrolase: LUW96_26405.
* 4-Hydroxyphenylacetate => 3,4-Dihydroxyphenylacetate. 4-Hydroxyphenylacetate + Oxygen + NADH + H+ <=> 3,4-Dihydroxyphenylacetate + NAD+ + H2O (R02698, EC 1.14.14.9). Catalysed by 4-hydroxyphenylacetate 3-monooxygenase: hpaB (LUW96_10280), LUW96_21815; flavin reductase (NADH): LUW96_10275.
* 2-Hydroxyhepta-2,4-dienedioate => 2,4-Dihydroxyhept-2-enedioate. 2-Hydroxyhepta-2,4-dienedioate + H2O <=> 2,4-Dihydroxyhept-2-enedioate (R06897, EC 4.2.1.-). Catalysed by 2-oxo-hept-3-ene-1,7-dioate hydratase: hpaH (LUW96_10300).
* 2,4-Dihydroxyhept-2-enedioate => Succinate semialdehyde. Succinate semialdehyde + Pyruvate <=> 2,4-Dihydroxyhept-2-enedioate (R01647, EC 4.1.2.52). Catalysed by 4-hydroxy-2-oxoheptanedioate aldolase: hpaI (LUW96_10295).
* Succinate semialdehyde => Succinate. Succinate semialdehyde + NAD+ + H2O <=> Succinate + NADH + H+ (R00713, EC 1.2.1.16). Catalysed by succinate-semialdehyde dehydrogenase / glutarate-semialdehyde dehydrogenase: LUW96_10205, gabD (LUW96_12065).
* Succinate semialdehyde => Succinate. Succinate semialdehyde + NADP+ + H2O <=> Succinate + NADPH + H+ (R00714, EC 1.2.1.16, 1.2.1.79). Catalysed by succinate-semialdehyde dehydrogenase / glutarate-semialdehyde dehydrogenase: LUW96_10205, gabD.
* 2-Oxohept-3-enedioate => 2,4-Dihydroxyhept-2-enedioate. 2-Oxohept-3-enedioate + H2O <=> 2,4-Dihydroxyhept-2-enedioate (R04132, EC 4.2.1.-). Catalysed by 2-oxo-hept-3-ene-1,7-dioate hydratase: hpaH.
* Dopamine => 3,4-Dihydroxyphenylacetaldehyde. Dopamine + H2O + Oxygen <=> 3,4-Dihydroxyphenylacetaldehyde + Ammonia + Hydrogen peroxide (R04300, EC 1.4.3.21). Catalysed by primary-amine oxidase: tynA.
* 3-Hydroxyphenylacetate => 3,4-Dihydroxyphenylacetate. 3-Hydroxyphenylacetate + Oxygen + NADH + H+ <=> 3,4-Dihydroxyphenylacetate + NAD+ + H2O (R03299, EC 1.14.14.9). Catalysed by 4-hydroxyphenylacetate 3-monooxygenase: hpaB, LUW96_21815; flavin reductase (NADH): LUW96_10275.
* (R)-3-(4-Hydroxyphenyl)lactate <=> 3-(4-Hydroxyphenyl)pyruvate. (R)-3-(4-Hydroxyphenyl)lactate + NAD+ <=> 3-(4-Hydroxyphenyl)pyruvate + NADH + H+ (R03337, EC 1.1.1.237). Catalysed by hydroxycarboxylate dehydrogenase B: LUW96_23190.
* (R)-3-(4-Hydroxyphenyl)lactate <=> 3-(4-Hydroxyphenyl)pyruvate. (R)-3-(4-Hydroxyphenyl)lactate + NADP+ <=> 3-(4-Hydroxyphenyl)pyruvate + NADPH + H+ (R03339, EC 1.1.1.237). Catalysed by hydroxycarboxylate dehydrogenase B: LUW96_23190.
* 3,4-Dihydroxyphenylethyleneglycol <=> 3,4-Dihydroxymandelaldehyde. 3,4-Dihydroxyphenylethyleneglycol + NAD+ <=> 3,4-Dihydroxymandelaldehyde + NADH + H+ (R04880, EC 1.1.1.1). Catalysed by alcohol dehydrogenase: fucO (LUW96_07090); S-(hydroxymethyl)glutathione dehydrogenase / alcohol dehydrogenase: LUW96_20120; acetaldehyde dehydrogenase / alcohol dehydrogenase: adhE (LUW96_23660); alcohol dehydrogenase, propanol-preferring: adhP (LUW96_20625).

This pathway is Tyrosine metabolism - Klebsiella pasteurii.
KEGG pathway kpas00350
Class: Metabolism > Amino acid metabolism

[Modules complete in this genome]
* Homoprotocatechuate degradation, homoprotocatechuate => 2-oxohept-3-enedioate (M00533)
